A KEGG organism pathway
Organism: Algihabitans albus (Prokaryotes > Bacteria > Alphaproteobacteria > Algihabitans)
Projected from a reference pathway through KEGG orthologs, so not all of it need apply to this organism.
Only part of this genome's gene assignments is listed here.

[Reaction sequence 1]
Step 1: UDP-glucose => UDP-glucuronate. UDP-glucose + H2O + 2 NAD+ <=> UDP-glucuronate + 2 NADH + 2 H+ (R00286, EC 1.1.1.22). Catalysed by UDPglucose 6-dehydrogenase: ABWI00_01260, ABWI00_20010.
Step 2: UDP-glucuronate <=> UDP-D-galacturonate (R01385, EC 5.1.3.6). Catalysed by UDP-glucuronate 4-epimerase: ABWI00_12500.

[Further reactions]
  L-Gulonate <=> L-Gulono-1,4-lactone. L-Gulono-1,4-lactone + H2O <=> L-Gulonate (R02933, EC 3.1.1.17). Catalysed by gluconolactonase: ABWI00_07960.
  D-Glucuronolactone <=> D-Glucarate. D-Glucuronolactone + NAD+ + 2 H2O <=> D-Glucarate + NADH + H+ (R02957, EC 1.2.1.3). Catalysed by aldehyde dehydrogenase (NAD+): ABWI00_07320, ABWI00_14020.
  2,5-Dioxopentanoate <=> 2-Oxoglutarate. 2,5-Dioxopentanoate + NADP+ + H2O <=> 2-Oxoglutarate + NADPH + H+ (R00264, EC 1.2.1.3). Catalysed by aldehyde dehydrogenase (NAD+): ABWI00_07320, ABWI00_14020.
  5-Dehydro-4-deoxy-D-glucarate <=> 2-Hydroxy-3-oxopropanoate + Pyruvate. 5-Dehydro-4-deoxy-D-glucarate <=> Pyruvate + 2-Hydroxy-3-oxopropanoate (R02754, EC 4.1.2.20). Catalysed by 2-dehydro-3-deoxyglucarate aldolase: ABWI00_06850.
  2-Hydroxy-3-oxopropanoate + Pyruvate <=> 2-Dehydro-3-deoxy-D-glucarate (R03277, EC 4.1.2.20). Catalysed by 2-dehydro-3-deoxyglucarate aldolase: ABWI00_06850.

Name of this pathway: Ascorbate and aldarate metabolism - Algihabitans albus
KEGG pathway aalu00053
Class: Metabolism > Carbohydrate metabolism

[Modules complete in this genome]
  UDP-GlcA/GalA biosynthesis, UDP-Glc => UDP-GlcA => UDP-GalA (M00999)
